Pentose phosphate pathway in Xaviernesmea oryzae

Class: Carbohydrate degradation. Proteins placed by automatic annotation (unreviewed entries).

Sub-pathway: D-ribose 5-phosphate from D-ribulose 5-phosphate (non-oxidative stage)
Step 1 of 1: ribose-5-phosphate isomerase (EC 5.3.1.6). Genes: rpiA (BJF93_00330, A0A1Q9B0G3)
  aldehydo-D-ribose 5-phosphate = D-ribulose 5-phosphate [RHEA:14657]

Sub-pathway: D-glyceraldehyde 3-phosphate and beta-D-fructose 6-phosphate from D-ribose 5-phosphate and D-xylulose 5-phosphate (non-oxidative stage)
Step 2 of 3: transaldolase (EC 2.2.1.2). Genes: tal (BJF93_18065, A0A1Q9ATG1)
  D-sedoheptulose 7-phosphate + D-glyceraldehyde 3-phosphate = D-erythrose 4-phosphate + beta-D-fructose 6-phosphate [RHEA:17053]

Sub-pathway: D-ribulose 5-phosphate from D-glucose 6-phosphate (oxidative stage)
Step 1 of 3: glucose-6-phosphate dehydrogenase (NADP(+)) (EC 1.1.1.49); glucose-6-phosphate dehydrogenase [NAD(P)(+)] (EC 1.1.1.363). Genes: zwf (BJF93_05805, A0A1Q9ARR1), zwf (BJF93_19635, A0A1Q9B1K7)
  D-glucose 6-phosphate + NADP(+) = 6-phospho-D-glucono-1,5-lactone + NADPH + H(+) [RHEA:15841]
Step 2 of 3: 6-phosphogluconolactonase (EC 3.1.1.31). Genes: pgl (BJF93_05810, A0A1Q9ASG7)
  6-phospho-D-glucono-1,5-lactone + H2O = 6-phospho-D-gluconate + H(+) [RHEA:12556]
Step 3 of 3: phosphogluconate dehydrogenase (NADP(+)-dependent, decarboxylating) (EC 1.1.1.44). Genes: BJF93_00685 (A0A1Q9B0L1)
  6-phospho-D-gluconate + NADP(+) = D-ribulose 5-phosphate + CO2 + NADPH [RHEA:10116]

Not placed at a step:
Other members. Genes: BJF93_07610 (A0A1Q9B1W8)
